Glutamate metabolism in Lachnospiraceae nov ERR1022341
Subsystem of AGORA2 Lachnospiraceae nov ERR1022341, a genome-scale metabolic model of Lachnospiraceae nov ERR1022341, version 2.01. It holds 5 reactions and 10 genes.
Reactions are grouped by the subsystem they have in other AGORA2 strains.

1. glutamate racemase (GLUR), EC 5.1.1.3
   D-Glutamate ⇌ L-glutamate  (cytoplasm)
   Genes: ERR1022341.contigs.RAST.CDS.581
   MetaNetX MNXR31606

2. Glutamine Synthetase (GLNS), EC 6.3.1.2
   ATP + L-glutamate + Ammonium → ADP + L-glutamine + H+ + phosphate  (cytoplasm)
   Genes: ERR1022341.contigs.RAST.CDS.2785 or ERR1022341.contigs.RAST.CDS.2786 or ERR1022341.contigs.RAST.CDS.1019
   Rhea 16172; KEGG R00253; MetaNetX MNXR100024

3. glutaminase (GLUN), EC 1.4.1.13, 1.4.7.1, 3.5.1.2, 3.5.1.38, 4.3.3.6, 6.3.4.2, 6.3.5.2, 6.3.5.4, 6.3.5.5
   L-glutamine + H2O → L-glutamate + Ammonium  (cytoplasm)
   Genes: ERR1022341.contigs.RAST.CDS.1087
   Rhea 15892; KEGG R00256; MetaNetX MNXR100030

4. glutamate dehydrogenase (NADP) (GLUDy), EC 1.4.1.4
   L-glutamate + H2O + NADP+ ⇌ 2-Oxoglutarate + H+ + NADPH + Ammonium  (cytoplasm)
   Genes: ERR1022341.contigs.RAST.CDS.1178
   MetaNetX MNXR82980

5. L-Glutamate:NADP+ oxidoreductase (transaminating) (GLUOX), EC 1.4.1.13
   2 L-glutamate + NADP+ ⇌ 2-Oxoglutarate + L-glutamine + H+ + NADPH  (cytoplasm)
   Genes: (ERR1022341.contigs.RAST.CDS.314 or ERR1022341.contigs.RAST.CDS.2058 or ERR1022341.contigs.RAST.CDS.2955) and ERR1022341.contigs.RAST.CDS.2059
   MetaNetX MNXR31609

Genes: ERR1022341.contigs.RAST.CDS.2785, ERR1022341.contigs.RAST.CDS.2786, ERR1022341.contigs.RAST.CDS.1019, ERR1022341.contigs.RAST.CDS.1178, ERR1022341.contigs.RAST.CDS.1087, ERR1022341.contigs.RAST.CDS.314, ERR1022341.contigs.RAST.CDS.2058, ERR1022341.contigs.RAST.CDS.2955, ERR1022341.contigs.RAST.CDS.2059, ERR1022341.contigs.RAST.CDS.581